Organism: Cucumis sativus
Source: MapMan bin assignment (MapMan store resource 536)

Genes assigned to this bin (1):
- csav3_4g031270

MapMan bin: RNA biosynthesis > RNA polymerase II-dependent transcription > transcription co-activation > MEDIATOR complex > regulatory kinase module > component CDK8
Identifier: 15.3.4.4.4.3
Parent bin: RNA biosynthesis > RNA polymerase II-dependent transcription > transcription co-activation > MEDIATOR complex > regulatory kinase module
